Organism: Pseudomonas sihuiensis. Proteins placed by automatic annotation (unreviewed entries).

Sub-pathway: L-seryl-tRNA(Sec) from L-serine and tRNA(Sec)
Step 1 of 1: serine--tRNA ligase (EC 6.1.1.11). Genes: serS (SAMN05216363_1102, A0A1H2LCF8)
  tRNA(Sec) + L-serine + ATP = L-seryl-tRNA(Sec) + AMP + diphosphate + H(+) [RHEA:42580]
  tRNA(Ser) + L-serine + ATP = L-seryl-tRNA(Ser) + AMP + diphosphate + H(+) [RHEA:12292]

Pathway: selenocysteinyl-tRNA(Sec) biosynthesis (aminoacyl-trna biosynthesis) in Pseudomonas sihuiensis.
